L-proline degradation into L-glutamate in Bucorvus abyssinicus

Class: Amino-acid degradation. Proteins placed by automatic annotation (unreviewed entries).

Sub-pathway: L-glutamate from L-proline
Step 2 of 2: L-glutamate gamma-semialdehyde dehydrogenase (EC 1.2.1.88). Genes: Aldh4a1 (BUCABY_R13958, A0A7K4Z5T4)
  L-glutamate 5-semialdehyde + NAD(+) + H2O = L-glutamate + NADH + 2 H(+) [RHEA:30235]
